# Pantothenate and CoA biosynthesis - Geoglobus acetivorans
KEGG pathway gac00770
Organism: Geoglobus acetivorans (Prokaryotes > Archaea > Methanobacteriota > Geoglobus)
The steps and any description are KEGG's general ones. This genome's genes are matched to them by orthology.
Class: Metabolism > Metabolism of cofactors and vitamins

[Coenzyme A biosynthesis, archaea, 2-oxoisovalerate => 4-phosphopantoate => CoA (module M00914, partly present)]
1. 3-Methyl-2-oxobutanoic acid => 2-Dehydropantoate. Reaction R01226. No gene is listed for this step.
2. 2-Dehydropantoate <=> (R)-Pantoate. (R)-Pantoate + NADP+ <=> 2-Dehydropantoate + NADPH + H+ (R02472, EC 1.1.1.169). Catalysed by 2-dehydropantoate 2-reductase: GACE_0770, GACE_2052.
3. (R)-Pantoate => (R)-4-Phosphopantoate. ATP + (R)-Pantoate <=> ADP + (R)-4-Phosphopantoate (R09378, EC 2.7.1.169). Catalysed by pantoate kinase: GACE_1884.
4. (R)-4-Phosphopantoate => D-4'-Phosphopantothenate. ATP + (R)-4-Phosphopantoate + beta-Alanine <=> AMP + Diphosphate + D-4'-Phosphopantothenate (R09379, EC 6.3.2.36). Catalysed by 4-phosphopantoate---beta-alanine ligase: GACE_1473.
5. D-4'-Phosphopantothenate => (R)-4'-Phosphopantothenoyl-L-cysteine. CTP + D-4'-Phosphopantothenate + L-Cysteine <=> CMP + Diphosphate + (R)-4'-Phosphopantothenoyl-L-cysteine (R04231, EC 6.3.2.5). Catalysed by phosphopantothenoylcysteine decarboxylase / phosphopantothenate---cysteine ligase: GACE_1883.
6. (R)-4'-Phosphopantothenoyl-L-cysteine => Pantetheine 4'-phosphate. (R)-4'-Phosphopantothenoyl-L-cysteine <=> Pantetheine 4'-phosphate + CO2 (R03269, EC 4.1.1.36). Catalysed by phosphopantothenoylcysteine decarboxylase / phosphopantothenate---cysteine ligase: GACE_1883.
7. Pantetheine 4'-phosphate <=> Dephospho-CoA. ATP + Pantetheine 4'-phosphate <=> Diphosphate + Dephospho-CoA (R03035, EC 2.7.7.3). Catalysed by pantetheine-phosphate adenylyltransferase: GACE_0280.
8. Dephospho-CoA => CoA. GTP + Dephospho-CoA <=> GDP + CoA (R12608, EC 2.7.1.237). Catalysed by GTP-dependent dephospho-CoA kinase: GACE_0913.

[Further reactions]
  L-Valine <=> 3-Methyl-2-oxobutanoic acid. L-Valine + 2-Oxoglutarate <=> 3-Methyl-2-oxobutanoic acid + L-Glutamate (R01214, EC 2.6.1.42). Catalysed by branched-chain amino acid aminotransferase: GACE_1900.
  L-Aspartate => beta-Alanine. L-Aspartate <=> beta-Alanine + CO2 (R00489, EC 4.1.1.11). Catalysed by tyrosine decarboxylase / aspartate 1-decarboxylase: GACE_1678.
  Pyruvate => (S)-2-Acetolactate. (S)-2-Acetolactate + CO2 <=> 2 Pyruvate (R00226, EC 2.2.1.6). Catalysed by acetolactate synthase I/II/III large subunit: GACE_0445, GACE_1272; acetolactate synthase I/III small subunit: GACE_0444.
  (S)-2-Acetolactate => (R)-2,3-Dihydroxy-3-methylbutanoate. (R)-2,3-Dihydroxy-3-methylbutanoate + NADP+ <=> (S)-2-Acetolactate + NADPH + H+ (R04439, EC 1.1.1.86). Catalysed by ketol-acid reductoisomerase: GACE_1522.
  (R)-2,3-Dihydroxy-3-methylbutanoate => 3-Methyl-2-oxobutanoic acid. (R)-2,3-Dihydroxy-3-methylbutanoate <=> 3-Methyl-2-oxobutanoic acid + H2O (R04441, EC 4.2.1.9). Catalysed by dihydroxy-acid dehydratase: GACE_0290.

[Modules complete in this genome]
  Valine/isoleucine biosynthesis, pyruvate => valine / 2-oxobutanoate => isoleucine (M00019)
